# Cell cycle organisation > cell cycle control > regulation

Organism: Setaria viridis
Source: MapMan bin assignment (PLAZA 5.0)

Cell cycle organisation > cell cycle control > regulation > MuvB/DREAM regulatory complexes (15):
- LOC117835002 (protein tesmin/TSO1-like CXC 5)
- LOC117835975 (protein ALWAYS EARLY 1)
- LOC117836033 (uncharacterized LOC117836033)
- LOC117840741 (transcription factor-like protein DPB)
- LOC117841063 (transcription factor-like protein DPB)
- LOC117844924 (uncharacterized LOC117844924)
- LOC117852214 (protein tesmin/TSO1-like CXC 5)
- LOC117854767 (transcription factor-like protein DPB)
- LOC117856529 (transcription factor E2FA)
- LOC117856676 (protein ALWAYS EARLY 2)
- LOC117857259 (protein tesmin/TSO1-like CXC 5)
- LOC117865341 (transcription factor E2FA)
- LOC117865813 (transcription factor E2FA)
- LOC117865924 (transcription factor E2FB)
- LOC117866834 (protein ALWAYS EARLY 3)

Cell cycle organisation > cell cycle control > regulation > key regulator (RBR) (2):
LOC117861197, LOC117866685

Cell cycle organisation > cell cycle control > regulation > transcription factor (DEL) (2):
LOC117851407, LOC117838603

Cell cycle organisation > cell cycle control > regulation > regulatory kinase (WEE1) (2):
Sevir.7G245950, LOC117846034

Cell cycle organisation > cell cycle control > regulation > regulatory factor (FBL17) (2):
- LOC117835689 (F-box/LRR-repeat protein 17)
- LOC117848248 (F-box/LRR-repeat protein 17)

Cell cycle organisation > cell cycle control > regulation > regulatory helicase (RTEL) (1):
LOC117858053

Identifier: 13.1.2
Parent bin: Cell cycle organisation > cell cycle control
Child terms with annotated genes: Cell cycle organisation > cell cycle control > regulation > MuvB/DREAM regulatory complexes (15); Cell cycle organisation > cell cycle control > regulation > key regulator (RBR) (2); Cell cycle organisation > cell cycle control > regulation > transcription factor (DEL) (2); Cell cycle organisation > cell cycle control > regulation > regulatory kinase (WEE1) (2); Cell cycle organisation > cell cycle control > regulation > regulatory factor (FBL17) (2); Cell cycle organisation > cell cycle control > regulation > regulatory helicase (RTEL) (1)
